Prob1
Organism: Rattus norvegicus (translated from human by orthology)
Evidence: text mining, prediction, high-throughput screens or automatic expansion of pathway diagrams; not curated as such by hand
Identifier: F1M6Z4

Text-mined or predicted regulation:
Transcription factors without a cited paper, each regulates transcription of Prob1: Mbd2 [ReMap, DoRothEA confidence D]